Organism: Saccharopolyspora dendranthemae. Proteins placed by automatic annotation (unreviewed entries).

Member: cytochrome-c oxidase (EC 7.1.1.9). Genes: FHU35_15276 (A0A561U240), FHU35_13569 (A0A561U661)
  4 Fe(II)-[cytochrome c] + O2 + 8 H(+)(in) = 4 Fe(III)-[cytochrome c] + 2 H2O + 4 H(+)(out) [RHEA:11436]

Pathway: oxidative phosphorylation (energy metabolism) in Saccharopolyspora dendranthemae.
